Folate biosynthesis in Faecalibaculum rodentium ALO17

Genome GCF_001564455.1 (Erysipelotrichia); 2 of 9 orthologous groups present.

- FolC, Folylpolyglutamate synthase/Dihydrofolate synthase (COG0285; EC 6.3.2.12;EC 6.3.2.17): aalo17_RS10545 (WP_067559262.1, 477 aa), aalo17_RS10560 (WP_067559270.1, 375 aa)
- FolA, Dihydrofolate reductase (COG0262; EC 1.5.1.3): aalo17_RS07545 (WP_067557702.1, 159 aa), aalo17_RS08240 (WP_158507766.1, 153 aa)
Not found in this genome: FolE (COG0302), FolE2 (COG1469), NIF3 (COG0327), PhoA (COG1785), FolB (COG1539), FolK (COG0801), FolP (COG0294)
